SLIME pseudo reaction in Chlorella ohadii
Subsystem of Chlorella Ohadii GEM (fayazsoleymani/c_ohadii_GEM), a genome-scale metabolic model of Chlorella ohadii. It holds 78 reactions.
The model file names no subsystems; reactions are grouped by the subsystem or pathway that their identifiers have in BiGG, VMH, KEGG or MetaCyc, so a group may be only a fragment of its pathway.

1. SLIME reaction
   palmitate -> FA 16:0 chain + fatty acid backbone  (cytoplasm)

2. SLIME reaction [lipid pseudoreaction - chain]
   FA 16:0 chain + FA 16:1(7Z) chain + FA 16:2(7Z,10Z) chain + FA 16:3(7Z,10Z,13Z) chain + FA 16:3(4Z,7Z,10Z) chain + FA 16:4(4Z,7Z,10Z,13Z) chain + FA 18:0 chain + FA 18:1(9Z) chain + FA 18:2(9Z,12Z) chain + FA 18:3(9Z,12Z,15Z) chain + FA 18:3(5Z,9Z,12Z) chain + FA 18:4(5Z,9Z,12Z,15Z) chain + FA 16:1(3E) chain -> Lipid chain  (cytoplasm)

3. SLIME reaction [merge]
   Lipid backbone + Lipid chain -> Lipid  (cytoplasm)

4. SLIME reaction [lipid pseudoreaction - backbone]
   CDP-DG backbone + DG backbone + DGDG backbone + fatty acid backbone + LPA backbone + MGDG backbone + PA backbone + PE backbone + PG backbone + PGP backbone + PI backbone + SQDG backbone -> Lipid backbone  (cytoplasm)

5. SLIME reaction
   stearate -> FA 18:0 chain + fatty acid backbone  (cytoplasm)

6. SLIME reaction
   oleate -> FA 18:1(9Z) chain + fatty acid backbone  (cytoplasm)

7. SLIME reaction
   [GP1005] LPA(18:0/0:0), prokaryotic -> FA 18:0 chain + LPA backbone  (cytoplasm)

8. SLIME reaction
   [GP1005] LPA(18:0/0:0), eukaryotic -> FA 18:0 chain + LPA backbone  (cytoplasm)

9. SLIME reaction
   [GP1005] LPA(18:1(9Z)/0:0), prokaryotic -> FA 18:1(9Z) chain + LPA backbone  (cytoplasm)

10. SLIME reaction
   [GP1005] LPA(18:1(9Z)/0:0), eukaryotic -> FA 18:1(9Z) chain + LPA backbone  (cytoplasm)

11. SLIME reaction
   [GP1001] PA(16:0/16:0), prokaryotic -> 2 FA 16:0 chain + PA backbone  (cytoplasm)

12. SLIME reaction
   PA backbone + PA backbone + PA backbone -> PA backbone  (cytoplasm)

13. SLIME reaction
   [GP1001] PA(16:0/18:0), prokaryotic -> FA 16:0 chain + FA 18:0 chain + PA backbone  (cytoplasm)

14. SLIME reaction
   [GP1001] PA(18:1(9Z)/16:0), prokaryotic -> FA 16:0 chain + FA 18:1(9Z) chain + PA backbone  (cytoplasm)

15. SLIME reaction
   [GP1001] PA(18:0/18:1(9Z)) -> FA 18:0 chain + FA 18:1(9Z) chain + PA backbone  (cytoplasm)

16. SLIME reaction
   [GP1001] PA(18:1(9Z)/18:1(9Z)) -> 2 FA 18:1(9Z) chain + PA backbone  (cytoplasm)

17. SLIME reaction
   [GL0201] DG(16:0/16:0), prokaryotic -> 2 FA 16:0 chain + DG backbone  (cytoplasm)

18. SLIME reaction
   DG backbone + DG backbone + DG backbone -> DG backbone  (cytoplasm)

19. SLIME reaction
   [GL0201] DG(18:1(9Z)/16:0), prokaryotic -> FA 16:0 chain + FA 18:1(9Z) chain + DG backbone  (cytoplasm)

20. SLIME reaction
   [GL0201] DG(18:0/16:0), prokaryotic -> FA 16:0 chain + FA 18:0 chain + DG backbone  (cytoplasm)

21. SLIME reaction
   [GL0201] DG(18:0/18:1(9Z)) -> FA 18:0 chain + FA 18:1(9Z) chain + DG backbone  (cytoplasm)

22. SLIME reaction
   [GL0201] DG(18:1(9Z)/18:1(9Z)) -> 2 FA 18:1(9Z) chain + DG backbone  (cytoplasm)

23. SLIME reaction
   [GL0501] MGDG(18:1(9Z)/16:0), prokaryotic -> FA 16:0 chain + FA 18:1(9Z) chain + MGDG C34 backbone  (cytoplasm)

24. SLIME reaction
   MGDG C34 backbone -> MGDG backbone  (cytoplasm)

25. SLIME reaction
   [GL0501] MGDG(18:0/16:0), prokaryotic -> FA 16:0 chain + FA 18:0 chain + MGDG C34 backbone  (cytoplasm)

26. SLIME reaction
   [GL0501] MGDG(18:1(9Z)/16:1(7Z)), prokaryotic -> FA 16:1(7Z) chain + FA 18:1(9Z) chain + MGDG C34 backbone  (cytoplasm)

27. SLIME reaction
   [GL0501] MGDG(18:2(9Z,12Z)/16:1(7Z)), prokaryotic -> FA 16:1(7Z) chain + FA 18:2(9Z,12Z) chain + MGDG C34 backbone  (cytoplasm)

28. SLIME reaction
   [GL0501] MGDG(18:1(9Z)/16:2(7Z,10Z)), prokaryotic -> FA 16:2(7Z,10Z) chain + FA 18:1(9Z) chain + MGDG C34 backbone  (cytoplasm)

29. SLIME reaction
   [GL0501] MGDG(18:2(9Z,12Z)/16:2(7Z,10Z)), prokaryotic -> FA 16:2(7Z,10Z) chain + FA 18:2(9Z,12Z) chain + MGDG C34 backbone  (cytoplasm)

30. SLIME reaction
   [GL0501] MGDG(18:3(9Z,12Z,15Z)/16:2(7Z,10Z)), prokaryotic -> FA 16:2(7Z,10Z) chain + FA 18:3(9Z,12Z,15Z) chain + MGDG C34 backbone  (cytoplasm)

31. SLIME reaction
   [GL0501] MGDG(18:2(9Z,12Z)/16:3(7Z,10Z,13Z)), prokaryotic -> FA 16:3(7Z,10Z,13Z) chain + FA 18:2(9Z,12Z) chain + MGDG C34 backbone  (cytoplasm)

32. SLIME reaction
   [GL0501] MGDG(18:3(9Z,12Z,15Z)/16:3(7Z,10Z,13Z)), prokaryotic -> FA 16:3(7Z,10Z,13Z) chain + FA 18:3(9Z,12Z,15Z) chain + MGDG C34 backbone  (cytoplasm)

33. SLIME reaction
   [GL0501] MGDG(18:2(9Z,12Z)/16:3(4Z,7Z,10Z)), prokaryotic -> FA 16:3(4Z,7Z,10Z) chain + FA 18:2(9Z,12Z) chain + MGDG C34 backbone  (cytoplasm)

34. SLIME reaction
   [GL0501] MGDG(18:3(9Z,12Z,15Z)/16:4(4Z,7Z,10Z,13Z)), prokaryotic -> FA 16:4(4Z,7Z,10Z,13Z) chain + FA 18:3(9Z,12Z,15Z) chain + MGDG C34 backbone  (cytoplasm)

35. SLIME reaction
   [GL0501] MGDG(18:2(9Z,12Z)/16:4(4Z,7Z,10Z,13Z)), prokaryotic -> FA 16:4(4Z,7Z,10Z,13Z) chain + FA 18:2(9Z,12Z) chain + MGDG C34 backbone  (cytoplasm)

36. SLIME reaction
   [GL0501] MGDG(18:3(9Z,12Z,15Z)/16:1(7Z)), prokaryotic -> FA 16:1(7Z) chain + FA 18:3(9Z,12Z,15Z) chain + MGDG C34 backbone  (cytoplasm)

37. SLIME reaction
   [GL0501] MGDG(18:1(9Z)/16:3(7Z,10Z,13Z)), prokaryotic -> FA 16:3(7Z,10Z,13Z) chain + FA 18:1(9Z) chain + MGDG C34 backbone  (cytoplasm)

38. SLIME reaction
   [GL0501] MGDG(18:1(9Z)/16:4(4Z,7Z,10Z,13Z)), prokaryotic -> FA 16:4(4Z,7Z,10Z,13Z) chain + FA 18:1(9Z) chain + MGDG C34 backbone  (cytoplasm)

39. SLIME reaction
   [GL0501] MGDG(18:1(9Z)/16:3(4Z,7Z,10Z)), prokaryotic -> FA 16:3(4Z,7Z,10Z) chain + FA 18:1(9Z) chain + MGDG C34 backbone  (cytoplasm)

40. SLIME reaction
   [GL0501] DGDG(18:1(9Z)/16:0), prokaryotic -> FA 16:0 chain + FA 18:1(9Z) chain + DGDG C34 backbone  (cytoplasm)

41. SLIME reaction
   DGDG C34 backbone -> DGDG backbone  (cytoplasm)

42. SLIME reaction
   [GL0501] DGDG(18:2(9Z,12Z)/16:0), prokaryotic -> FA 16:0 chain + FA 18:2(9Z,12Z) chain + DGDG C34 backbone  (cytoplasm)

43. SLIME reaction
   [GL0501] DGDG(18:3(9Z,12Z,15Z)/16:0), prokaryotic -> FA 16:0 chain + FA 18:3(9Z,12Z,15Z) chain + DGDG C34 backbone  (cytoplasm)

44. SLIME reaction
   [GL0501] DGDG(18:0/16:0), prokaryotic -> FA 16:0 chain + FA 18:0 chain + DGDG C34 backbone  (cytoplasm)

45. SLIME reaction
   [GL0501] DGDG(18:1(9Z)/16:1(7Z)), prokaryotic -> FA 16:1(7Z) chain + FA 18:1(9Z) chain + DGDG C34 backbone  (cytoplasm)

46. SLIME reaction
   [GL0501] DGDG(18:2(9Z,12Z)/16:1(7Z)), prokaryotic -> FA 16:1(7Z) chain + FA 18:2(9Z,12Z) chain + DGDG C34 backbone  (cytoplasm)

47. SLIME reaction
   [GL0501] DGDG(18:1(9Z)/16:2(7Z,10Z)), prokaryotic -> FA 16:2(7Z,10Z) chain + FA 18:1(9Z) chain + DGDG C34 backbone  (cytoplasm)

48. SLIME reaction
   [GL0501] DGDG(18:1(9Z)/16:3(7Z,10Z,13Z)), prokaryotic -> FA 16:3(7Z,10Z,13Z) chain + FA 18:1(9Z) chain + DGDG C34 backbone  (cytoplasm)

49. SLIME reaction
   [GL0501] DGDG(18:2(9Z,12Z)/16:2(7Z,10Z)), prokaryotic -> FA 16:2(7Z,10Z) chain + FA 18:2(9Z,12Z) chain + DGDG C34 backbone  (cytoplasm)

50. SLIME reaction
   [GL0501] DGDG(18:3(9Z,12Z,15Z)/16:1(7Z)), prokaryotic -> FA 16:1(7Z) chain + FA 18:3(9Z,12Z,15Z) chain + DGDG C34 backbone  (cytoplasm)

51. SLIME reaction
   [GL0501] DGDG(18:2(9Z,12Z)/16:3(7Z,10Z,13Z)), prokaryotic -> FA 16:3(7Z,10Z,13Z) chain + FA 18:2(9Z,12Z) chain + DGDG C34 backbone  (cytoplasm)

52. SLIME reaction
   [GL0501] DGDG(18:3(9Z,12Z,15Z)/16:2(7Z,10Z)), prokaryotic -> FA 16:2(7Z,10Z) chain + FA 18:3(9Z,12Z,15Z) chain + DGDG C34 backbone  (cytoplasm)

53. SLIME reaction
   [GL0501] DGDG(18:2(9Z,12Z)/16:4(4Z,7Z,10Z,13Z)), prokaryotic -> FA 16:4(4Z,7Z,10Z,13Z) chain + FA 18:2(9Z,12Z) chain + DGDG C34 backbone  (cytoplasm)

54. SLIME reaction
   [GL0501] DGDG(18:3(9Z,12Z,15Z)/16:3(7Z,10Z,13Z)), prokaryotic -> FA 16:3(7Z,10Z,13Z) chain + FA 18:3(9Z,12Z,15Z) chain + DGDG C34 backbone  (cytoplasm)

55. SLIME reaction
   [GL0501] DGDG(18:3(9Z,12Z,15Z)/16:4(4Z,7Z,10Z,13Z)), prokaryotic -> FA 16:4(4Z,7Z,10Z,13Z) chain + FA 18:3(9Z,12Z,15Z) chain + DGDG C34 backbone  (cytoplasm)

56. SLIME reaction
   [GP1301] CDP-DG(18:1(9Z)/16:0), prokaryotic -> FA 16:0 chain + FA 18:1(9Z) chain + CDP-DG backbone  (cytoplasm)

57. SLIME reaction
   [GP0501] PGP(18:1(9Z)/16:0), prokaryotic -> FA 16:0 chain + FA 18:1(9Z) chain + PGP backbone  (cytoplasm)

58. SLIME reaction
   [GP0401] PG(18:1(9Z)/16:0), prokaryotic -> FA 16:0 chain + FA 18:1(9Z) chain + PG backbone  (cytoplasm)

59. SLIME reaction
   PG backbone (PG34-backbone[cy]) -> PG backbone (PG-backbone[cy])  (cytoplasm)

60. SLIME reaction
   [GP0401] PG(18:2(9Z,12Z)/16:0), prokaryotic -> FA 16:0 chain + FA 18:2(9Z,12Z) chain + PG backbone  (cytoplasm)

61. SLIME reaction
   [GP0401] PG(18:3(9Z,12Z,15Z)/16:0), prokaryotic -> FA 16:0 chain + FA 18:3(9Z,12Z,15Z) chain + PG backbone  (cytoplasm)

62. SLIME reaction
   [GP0401] PG(18:2(9Z,12Z)/16:1(3E)), prokaryotic -> FA 18:2(9Z,12Z) chain + PG backbone + FA 16:1(3E) chain  (cytoplasm)

63. SLIME reaction
   [GP0401] PG(18:3(9Z,12Z,15Z)/16:1(3E)), prokaryotic -> FA 18:3(9Z,12Z,15Z) chain + PG backbone + FA 16:1(3E) chain  (cytoplasm)

64. SLIME reaction
   [GL0501] SQDG(16:0/16:0), prokaryotic -> 2 FA 16:0 chain + SQDG backbone  (cytoplasm)

65. SLIME reaction
   SQDG backbone + SQDG backbone -> SQDG backbone  (cytoplasm)

66. SLIME reaction
   [GL0501] SQDG(18:1(9Z)/16:0), prokaryotic -> FA 16:0 chain + FA 18:1(9Z) chain + SQDG backbone  (cytoplasm)

67. SLIME reaction
   [GL0501] SQDG(18:2(9Z,12Z)/16:0), prokaryotic -> FA 16:0 chain + FA 18:2(9Z,12Z) chain + SQDG backbone  (cytoplasm)

68. SLIME reaction
   [GL0501] SQDG(18:3(9Z,12Z,15Z)/16:0), prokaryotic -> FA 16:0 chain + FA 18:3(9Z,12Z,15Z) chain + SQDG backbone  (cytoplasm)

69. SLIME reaction
   [GP0601] PI(18:1(9Z)/16:0) -> FA 16:0 chain + FA 18:1(9Z) chain + PI backbone  (cytoplasm)

70. SLIME reaction
   [GP0201] PE(18:0/18:1(9Z)) -> FA 18:0 chain + FA 18:1(9Z) chain + PE backbone  (cytoplasm)

71. SLIME reaction
   PE backbone (PE36-backbone[cy]) -> PE backbone (PE-backbone[cy])  (cytoplasm)

72. SLIME reaction
   [GP0201] PE(18:0/18:2(9Z,12Z)) -> FA 18:0 chain + FA 18:2(9Z,12Z) chain + PE backbone  (cytoplasm)

73. SLIME reaction
   [GP0201] PE(18:1(9Z)/18:1(9Z)) -> 2 FA 18:1(9Z) chain + PE backbone  (cytoplasm)

74. SLIME reaction
   [GP0201] PE(18:0/18:3(5Z,9Z,12Z)) -> FA 18:0 chain + FA 18:3(5Z,9Z,12Z) chain + PE backbone  (cytoplasm)

75. SLIME reaction
   [GP0201] PE(18:0/18:3(9Z,12Z,15Z)) -> FA 18:0 chain + FA 18:3(9Z,12Z,15Z) chain + PE backbone  (cytoplasm)

76. SLIME reaction
   [GP0201] PE(18:1(9Z)/18:2(9Z,12Z)) -> FA 18:1(9Z) chain + FA 18:2(9Z,12Z) chain + PE backbone  (cytoplasm)

77. SLIME reaction
   [GP0201] PE(18:0/18:4(5Z,9Z,12Z,15Z)) -> FA 18:0 chain + FA 18:4(5Z,9Z,12Z,15Z) chain + PE backbone  (cytoplasm)

78. SLIME reaction
   [GP0201] PE(18:1(9Z)/18:3(5Z,9Z,12Z)) -> FA 18:1(9Z) chain + FA 18:3(5Z,9Z,12Z) chain + PE backbone  (cytoplasm)